Protein lipoylation via exogenous pathway in Bacteroides faecium

Class: Protein modification. Proteins placed by automatic annotation (unreviewed entries).

Other members. Genes: BacF7301_15235 (A0A6H0KQF1)
